Pathway: Aminoacyl-tRNA biosynthesis - Xanthomonas hawaiiensis
KEGG pathway xha00970
Organism: Xanthomonas hawaiiensis (Prokaryotes > Bacteria > other Gammaproteobacteria > Xanthomonas)
Derived from the reference map by orthology, which does not show that the pathway is active here.
Only part of this genome's gene assignments is listed here.
Class: Genetic Information Processing > Translation

[Reactions]
L-Tyrosine => L-Tyrosyl-tRNA(Tyr). ATP + L-Tyrosine + tRNA(Tyr) <=> AMP + Diphosphate + L-Tyrosyl-tRNA(Tyr) (R02918, EC 6.1.1.1). Catalysed by tyrosyl-tRNA synthetase: tyrS (PG878_02445).
L-Alanine => L-Alanyl-tRNA. ATP + L-Alanine + tRNA(Ala) <=> AMP + Diphosphate + L-Alanyl-tRNA (R03038, EC 6.1.1.7). Catalysed by alanyl-tRNA synthetase: alaS (PG878_12035).
L-Arginine => L-Arginyl-tRNA(Arg). ATP + L-Arginine + tRNA(Arg) <=> AMP + Diphosphate + L-Arginyl-tRNA(Arg) (R03646, EC 6.1.1.19). Catalysed by arginyl-tRNA synthetase: argS (PG878_02385).
L-Asparagine => L-Asparaginyl-tRNA(Asn). ATP + L-Asparagine + tRNA(Asn) <=> AMP + Diphosphate + L-Asparaginyl-tRNA(Asn) (R03648, EC 6.1.1.22). Catalysed by asparaginyl-tRNA synthetase: asnS (PG878_09465).
L-Cysteine => L-Cysteinyl-tRNA(Cys). ATP + L-Cysteine + tRNA(Cys) <=> AMP + Diphosphate + L-Cysteinyl-tRNA(Cys) (R03650, EC 6.1.1.16). Catalysed by cysteinyl-tRNA synthetase: cysS (PG878_12950).
Glycine => Glycyl-tRNA(Gly). ATP + Glycine + tRNA(Gly) <=> AMP + Diphosphate + Glycyl-tRNA(Gly) (R03654, EC 6.1.1.14). Catalysed by glycyl-tRNA synthetase alpha chain: glyQ (PG878_20680); glycyl-tRNA synthetase beta chain: glyS (PG878_20685).
L-Histidine => L-Histidyl-tRNA(His). ATP + L-Histidine + tRNA(His) <=> AMP + Diphosphate + L-Histidyl-tRNA(His) (R03655, EC 6.1.1.21). Catalysed by histidyl-tRNA synthetase: hisS (PG878_11680).
L-Isoleucine => L-Isoleucyl-tRNA(Ile). ATP + L-Isoleucine + tRNA(Ile) <=> AMP + Diphosphate + L-Isoleucyl-tRNA(Ile) (R03656, EC 6.1.1.5). Catalysed by isoleucyl-tRNA synthetase: ileS (PG878_05615).
L-Leucine => L-Leucyl-tRNA. ATP + L-Leucine + tRNA(Leu) <=> AMP + Diphosphate + L-Leucyl-tRNA (R03657, EC 6.1.1.4). Catalysed by leucyl-tRNA synthetase: leuS (PG878_14425).
L-Lysine => L-Lysyl-tRNA. ATP + L-Lysine + tRNA(Lys) <=> AMP + Diphosphate + L-Lysyl-tRNA (R03658, EC 6.1.1.6). Catalysed by lysyl-tRNA synthetase, class II: lysS (PG878_11385).
L-Methionine => L-Methionyl-tRNA. ATP + L-Methionine + tRNA(Met) <=> AMP + Diphosphate + L-Methionyl-tRNA (R03659, EC 6.1.1.10). Catalysed by methionyl-tRNA synthetase: metG (PG878_14485).
L-Methionyl-tRNA + 10-Formyltetrahydrofolate <=> Tetrahydrofolate + N-Formylmethionyl-tRNA (R03940, EC 2.1.2.9). Catalysed by methionyl-tRNA formyltransferase: fmt (PG878_03430).
L-Phenylalanine => L-Phenylalanyl-tRNA(Phe). ATP + L-Phenylalanine + tRNA(Phe) <=> AMP + Diphosphate + L-Phenylalanyl-tRNA(Phe) (R03660, EC 6.1.1.20). Catalysed by phenylalanyl-tRNA synthetase alpha chain: pheS (PG878_08445); phenylalanyl-tRNA synthetase beta chain: pheT (PG878_08450).
L-Serine => L-Seryl-tRNA(Ser). ATP + L-Serine + tRNA(Ser) <=> AMP + Diphosphate + L-Seryl-tRNA(Ser) (R03662, EC 6.1.1.11). Catalysed by seryl-tRNA synthetase: serS (PG878_09725).
L-Threonine => L-Threonyl-tRNA(Thr). ATP + L-Threonine + tRNA(Thr) <=> AMP + Diphosphate + L-Threonyl-tRNA(Thr) (R03663, EC 6.1.1.3). Catalysed by threonyl-tRNA synthetase: thrS (PG878_08425).
L-Aspartate => L-Aspartyl-tRNA(Asp). tRNA(Asp) + L-Aspartate + ATP <=> L-Aspartyl-tRNA(Asp) + Diphosphate + AMP (R05577, EC 6.1.1.12). Catalysed by aspartyl-tRNA synthetase: aspS (PG878_06190).
L-Glutamate => L-Glutamyl-tRNA(Glu). tRNA(Glu) + L-Glutamate + ATP <=> L-Glutamyl-tRNA(Glu) + Diphosphate + AMP (R05578, EC 6.1.1.17). Catalysed by glutamyl-tRNA synthetase: gltX (PG878_13295).
L-Serine => L-Seryl-tRNA(Sec). ATP + L-Serine + tRNA(Sec) <=> AMP + Diphosphate + L-Seryl-tRNA(Sec) (R08218, EC 6.1.1.11). Catalysed by seryl-tRNA synthetase: serS.
